Fatty acid beta-oxidation in Roseovarius tolerans

Class: Lipid metabolism. Proteins placed by automatic annotation (unreviewed entries).

Member: 3-hydroxyacyl-CoA dehydrogenase (EC 1.1.1.35). Genes: fadJ (ROTO_31880, A0A0L6CR64)
  a (3S)-3-hydroxyacyl-CoA + NAD(+) = a 3-oxoacyl-CoA + NADH + H(+) [RHEA:22432]
Other members. Genes: echA6_1 (ROTO_00630, A0A0L6CZX4)
